Pantothenate and CoA biosynthesis in Entamoeba dispar (strain ATCC PRA-260 / SAW760)
Subsystem of Path2Models BMID000000140639, a genome-scale metabolic model of Entamoeba dispar (strain ATCC PRA-260 / SAW760). It holds 7 reactions and 5 genes.
The model assigns no subsystems; reactions are grouped by the KEGG pathway of their KEGG reaction, so a group may be only a fragment of its pathway. Arrows are two-way because the pipeline did not curate directions.

- H(+) + uracil + NADPH <=> NADP(+) + 5,6-dihydrouracil in the intracellular. 5,6-Dihydrouracil:NADP+ oxidoreductase (EC 1.3.1.1, 1.3.1.2), encoded by EDI_044620.
- H(+) + NADH(2-) + uracil <=> 5,6-dihydrouracil + NAD(+) in the intracellular. 5,6-Dihydrouracil:NAD+ oxidoreductase (EC 1.3.1.1), encoded by EDI_044620.
- 3-methyl-2-oxobutanoate + L-glutamate <=> L-valine zwitterion + 2-oxoglutarate in the intracellular. L-Valine:2-oxoglutarate aminotransferase (EC 2.6.1.42, 2.6.1.6), encoded by EDI_168430.
- H(+) + CoA + ADP <=> ATP + 3'-dephospho-CoA(2-) in the intracellular. ATP:dephospho-CoA 3'-phosphotransferase (EC 2.7.1.24), encoded by EDI_059900 or EDI_181320.
- H(+) + D-pantetheine 4'-phosphate + ADP <=> pantetheine + ATP in the intracellular. ATP:pantothenate 4'-phosphotransferase (EC 2.7.1.33, 2.7.1.34), encoded by EDI_251320.
- H(+) + N-[(R)-4-phosphonatopantothenoyl]-L-cysteinate + ADP <=> ATP + N-[(R)-pantothenoyl]-L-cysteinate in the intracellular. ATP:pantothenate 4'-phosphotransferase (EC 2.7.1.33), encoded by EDI_251320.
- H(+) + (R)-4'-phosphopantothenate + ADP <=> ATP + (R)-pantothenate in the intracellular. ATP:pantothenate 4'-phosphotransferase (EC 2.7.1.33), encoded by EDI_251320.

Genes: EDI_044620, EDI_168430, EDI_059900, EDI_181320, EDI_251320